One subsystem of EMBL GEMs Cellulosilyticum ruminicola JCM 14822, a genome-scale metabolic model of Cellulosilyticum ruminicola JCM 14822: 9 reactions and 5 genes.
The model file names no subsystems; reactions are grouped by the subsystem or pathway that their identifiers have in BiGG, VMH, KEGG or MetaCyc, so a group may be only a fragment of its pathway.

- ATP + Formate + 5,6,7,8-Tetrahydrofolate -> 10-Formyltetrahydrofolate + ADP + Phosphate in the cytosol. Formate-tetrahydrofolate ligase (EC 6.3.4.3), encoded by WP_054743194.1.
- H2O + 5,10-Methenyltetrahydrofolate <-> 10-Formyltetrahydrofolate + H+ in the cytosol. Methenyltetrahydrofolate cyclohydrolase (EC 3.5.4.9), encoded by WP_054743194.1.
- Glycolaldehyde + H2O + NAD+ -> Glycolate + 2 H+ + NADH in the cytosol. Glycolaldehyde dehydrogenase (EC 1.2.1.21), no gene assigned.
- ATP + 2 Amino 4 hydroxy 6 hydroxymethyl 7 8 dihydropteridine -> AMP + H+ + 2 Amino 4 hydroxy 6 hydroxymethyl 7 8 dihydropteridine diphosphate in the cytosol. 2-amino-4-hydroxy-6-hydroxymethyldihydropteridine diphosphokinase, encoded by WP_054740229.1.
- 4-Aminobenzoate + 2 Amino 4 hydroxy 6 hydroxymethyl 7 8 dihydropteridine diphosphate -> Dihydropteroate + Diphosphate in the cytosol. Dihydropteroate synthase (EC 2.5.1.15), no gene assigned.
- 5,10-Methylenetetrahydrofolate + NAD+ -> 5,10-Methenyltetrahydrofolate + NADH in the cytosol. Methylenetetrahydrofolate dehydrogenase  NAD (EC 1.5.1.15), encoded by WP_054743381.1.
- 2 H+ + 5,10-Methylenetetrahydrofolate + NADPH -> 5-Methyltetrahydrofolate + NADP+ in the cytosol. 5 10 methylenetetrahydrofolatereductase  NADPH (EC 1.5.1.20), encoded by WP_083461244.1.
- 7,8-Dihydrofolate + NADP+ <-> NADPH + Folate in the cytosol. Dihydrofolate reductase, encoded by WP_054740018.1.
- NADPH + Folate -> 7,8-Dihydrofolate + NADP+ in the cytosol. Folate reductase (EC 1.5.1.3), encoded by WP_054740018.1.

Genes: WP_054740018.1, WP_054743194.1, WP_054740229.1, WP_054743381.1, WP_083461244.1

Subsystem: Folate Metabolism